Terpenoid backbone biosynthesis in unclassified Prevotella (metagenomic species pangenome msp_1106)
Subsystem of Gut microbiome atlas model msp_1106, a genome-scale metabolic model of unclassified Prevotella (metagenomic species pangenome msp_1106). It holds 17 reactions.
The model file names no subsystems; reactions are grouped by the subsystem or pathway that their identifiers have in BiGG, VMH, KEGG or MetaCyc, so a group may be only a fragment of its pathway.

1. (R)-Mevalonate:NAD+ oxidoreductase (CoA-acetylating) (rxn01500), EC 1.1.1.88
   2 NAD + CoA + Mevalonic acid <-> 2 NADH + 2 H+ + HMG-CoA  (cytosol)

2. ATP:(R)-5-phosphomevalonate phosphotransferase (rxn02322), EC 2.7.4.2
   ATP + 5-phosphomevalonate <-> ADP + 5-diphosphomevalonate  (cytosol)

3. ATP:(R)-5-diphosphomevalonate carboxy-lyase (dehydrating) (rxn00829), EC 4.1.1.33
   ATP + 5-diphosphomevalonate -> ADP + Phosphate + CO2 + Isopentenyldiphosphate  (cytosol)

4. Isopentenyl-diphosphate delta3-delta2-isomerase (rxn00830), EC 5.3.3.2
   Isopentenyldiphosphate <-> DMAPP  (cytosol)

5. Dimethylallyl-diphosphate:isopentenyl-diphosphate (rxn01213), EC 2.5.1.1, 2.5.1.10, 2.5.1.29
   Isopentenyldiphosphate + DMAPP -> PPi + Geranyldiphosphate  (cytosol)

6. Geranyl-diphosphate:isopentenyl-diphosphate geranyltrans-transferase (rxn01466), EC 2.5.1.1, 2.5.1.10, 2.5.1.29
   Isopentenyldiphosphate + Geranyldiphosphate -> PPi + Farnesyldiphosphate  (cytosol)

7. trans,trans-Farnesyl-diphosphate:isopentenyl-diphosphate (rxn01486), EC 2.5.1.29
   Isopentenyldiphosphate + Farnesyldiphosphate -> PPi + Geranylgeranyl diphosphate  (cytosol)

8. Hexaprenyl-pyrophosphate-synthase (rxn13477), EC 2.5.1.83
   3 Isopentenyldiphosphate + Farnesyldiphosphate -> 3 PPi + all-trans-Hexaprenyl diphosphate  (cytosol)

9. di-trans,poly-cis-Decaprenyl-diphosphate:isopentenyl-diphosphate (rxn04308), EC 2.5.1.31
   7 Isopentenyldiphosphate + trans,trans,cis-Geranylgeranyl diphosphate -> 7 PPi + Bactoprenyl diphosphate  (cytosol)

10. 2-trans,6-trans-farnesol:NADP+ 1-oxidoreductase (rxn02337), EC 1.1.1.216
   NADPH + H+ + 2-trans,6-trans-Farnesal -> NADP + 2-trans,6-trans-Farnesol  (cytosol)

11. CTP: 2-C-Methyl-D-erythritol 4-phosphate cytidylyltransferase (rxn03907), EC 2.7.7.60
   CTP + 2-C-methyl-D-erythritol4-phosphate <-> PPi + 4--cytidine5-diphospho-2-C-methyl-D-erythritol  (cytosol)

12. ATP: 4-(Cytidine 5'-diphospho)-2-C-methyl-D-erythritol (rxn03908), EC 2.7.1.148
   ATP + 4--cytidine5-diphospho-2-C-methyl-D-erythritol <-> ADP + 2-phospho-4--cytidine5-diphospho-2-C-methyl-D-erythritol  (cytosol)

13. 2-Phospho-4-(cytidine 5'-diphospho)-2-C-methyl-D-erythritol (rxn03910), EC 4.6.1.12
   CMP + 2-C-methyl-D-erythritol2-4-cyclodiphosphate -> 2-phospho-4--cytidine5-diphospho-2-C-methyl-D-erythritol  (cytosol)

14. 1-Deoxy-D-xylulose-5-phosphate isomeroreductase (rxn03958), EC 1.1.1.267
   NADP + 2-C-methyl-D-erythritol4-phosphate <-> NADPH + H+ + 1-deoxy-D-xylulose5-phosphate  (cytosol)

15. (E)-4-hydroxy-3-methylbut-2-en-1-yl-diphosphate:oxidized ferredoxinoxidoreductase (hydrating) (rxn14070), EC 1.17.7.1
   2-C-methyl-D-erythritol2-4-cyclodiphosphate + 2 Reducedferredoxin <-> H2O + 1-Hydroxy-2-methyl-2-butenyl 4-diphosphate + 2 Oxidizedferredoxin  (cytosol)

16. isopentenyl-diphosphate:NAD(P)+ oxidoreductase (rxn04113), EC 1.17.1.2
   NADPH + H+ + 1-Hydroxy-2-methyl-2-butenyl 4-diphosphate -> H2O + NADP + Isopentenyldiphosphate  (cytosol)

17. 1-hydroxy-2-methyl-2-(E)-butenyl 4-diphosphate reductase (dmpp) (rxn08352), EC 1.17.1.2
   NADH + H+ + 1-Hydroxy-2-methyl-2-butenyl 4-diphosphate -> H2O + NAD + DMAPP  (cytosol)